FAD biosynthesis in Mucilaginibacter frigoritolerans

Class: Cofactor biosynthesis. Proteins placed by automatic annotation (unreviewed entries).

Sub-pathway: FAD from FMN
Step 1 of 1: FAD synthase (EC 2.7.7.2); riboflavin kinase (EC 2.7.1.26). Genes: JN11_03727 (A0A562TVY2)
  FMN + ATP + H(+) = FAD + diphosphate [RHEA:17237]
  riboflavin + ATP = FMN + ADP + H(+) [RHEA:14357]
